MapMan bin: Cytoskeleton organisation > microfilament network > actin-membrane compartment interaction > NET-type actin-membrane nexus protein families > actin-binding protein (NET3)
Species: Allium sativum
Database: MapMan bin assignment (PLAZA 5.0)
Identifier: 20.2.5.1.3
Parent bin: Cytoskeleton organisation > microfilament network > actin-membrane compartment interaction > NET-type actin-membrane nexus protein families

Genes assigned to this bin (2):
- Asa6G02040
- Asa6G02041
